S-adenosylmethioninamine biosynthesis in Rhodanobacter fulvus Jip2

Class: Amine and polyamine biosynthesis. Proteins placed by automatic annotation (unreviewed entries).

Sub-pathway: S-adenosylmethioninamine from S-adenosyl-L-methionine
Step 1 of 1: adenosylmethionine decarboxylase (EC 4.1.1.50). Genes: speD (UU9_07868, I4VRN7)
  S-adenosyl-L-methionine + H(+) = S-adenosyl 3-(methylsulfanyl)propylamine + CO2 [RHEA:15981]
